pyrimidine nucleobases salvage I

Organism: Trifolium pratense
Source: RedcloverCyc enzyme list, placed on PMN pathways by enzyme name (computationally predicted pathway/genome database)

Identifier: PWY-7183
Synonyms: uracil salvage
Pathway class: Pyrimidine Nucleotide Salvage
Part of: superpathway of pyrimidine ribonucleosides salvage; superpathway of pyrimidine nucleobases salvage
Linked pathways: UMP -> UTP and CTP de novo biosynthesis
Evidence in the reference record: experimental

Summary (from the reference record of this pathway):
General Background The essential ribonucleoside triphosphates (UTP and CTP) can be synthesized either de novo (see superpathway of pyrimidine ribonucleotides de novo biosynthesis) or by utilizing free pyrimidine bases (uracil and cytosine) or their nucleosides (uridine and cytidine) by importing them from the environment. Both free bases and nucleosides can be imported into the cell by specialized transporters [PMID 8982282, 22616996, 22857534]. On the other hand, nucleotides (which are phosphorylated) can not be imported due to their negative charge, and thus can not be salvaged from the environment. Salvage is very important for many types of organisms and cells. Studies with the plant Arabidopsis thaliana showed that uracil salvage is necessary for early development [PMID 19563437] and that uridine salvage plays a crucial role in photoassimilate allocation and partioning [PMID 21828290]. The inability to salvage uracil caused a light-dependent dramatic pale-green to albino phenotype, dwarfism and the inability to produce viable progeny in loss-of-function mutants [PMID 19563437]. In mammals it is generally accepted that only the liver and kidney maintain de novo pyrimidine and purine synthesis, and supply other tissues and organs, including the brain, with pyrimidine nucleosides (mainly uridine) and purine nucleosides and bases for nucleotide synthesis [PMID 11782482, 15772079, 16769123]. Any of the pyrimidine bases and pyrimidine nucleosides can in theory serve as a total source of pyrimidine for ribonucleoside triphosphates biosynthesis (and subsequently for deoxyribonucleoside triphosphates synthesis). It is well documented that yeast prefer to salvage nucleobases, while animals prefer the salvage of nucleosides. About This Pathway The key enzyme in the salvage of the pyrimidine nucleobase uracil is uracil phosphoribosyltransferase (UPRT) (EC 2.4.2.9), which transfers a phosphoribosyl group from 5-phospho-α-D-ribose 1-diphosphate (PRPP) to uracil, generating UMP in a single step. The enzyme is found in archaea, bacteria, lower eukaryotes and plants [PMID 16660311, 216696, 2189783, 8856065, 11773618, 14658380]. This pathway was shown to be the major route for uracil salvage in potato tubers [PMID 12244448]. Mammals lack the enzyme, and thereby are unable to perform the one-step salvage of uracil [PMID 15685165] and are limited to recycling pyrimidine nucleosides via uridine kinases (see pyrimidine ribonucleosides salvage I). Some archaea, bacteria and lower eukaryotes that possess the enzyme cytosine deaminase (EC 3.5.4.1) are also able to salvage exogenously supplied cytosine by converting it to uracil (see pyrimidine nucleobases salvage II).

Steps:
1. 5-phospho-α-D-ribose 1-diphosphate + uracil => diphosphate + UMP (EC 2.4.2.9; URACIL-PRIBOSYLTRANS-RXN)
   enzyme: uracil phosphoribosyltransferase, encoded by TP57577_TGAC_V2_GENE21638, TP57577_TGAC_V2_GENE3140, TP57577_TGAC_V2_GENE29520, TP57577_TGAC_V2_GENE17885, TP57577_TGAC_V2_GENE1257, TP57577_TGAC_V2_GENE22102, TP57577_TGAC_V2_GENE2799, TP57577_TGAC_V2_GENE18597

Genes (8): TP57577_TGAC_V2_GENE21638, TP57577_TGAC_V2_GENE3140, TP57577_TGAC_V2_GENE29520, TP57577_TGAC_V2_GENE17885, TP57577_TGAC_V2_GENE1257, TP57577_TGAC_V2_GENE22102, TP57577_TGAC_V2_GENE2799, TP57577_TGAC_V2_GENE18597
